Lipoprotein biosynthesis (signal peptide cleavage) in Gluconobacter aidae

Class: Protein modification. Proteins placed by automatic annotation (unreviewed entries).

Other members. Genes: lspA (GFJ39_07315, A0A7X1SPY4)
